# Selenocompound metabolism - Aliiglaciecola sp. LCG003
KEGG pathway alii00450
Organism: Aliiglaciecola sp. LCG003 (Prokaryotes > Bacteria > other Gammaproteobacteria > Aliiglaciecola)
Projected from a reference pathway through KEGG orthologs, so not all of it need apply to this organism.
Class: Metabolism > Metabolism of other amino acids

## Reactions
- L-Selenocysteine => L-Alanine + Hydrogen selenide. L-Selenocysteine + Reduced acceptor <=> Hydrogen selenide + L-Alanine + Acceptor (R03599, EC 4.4.1.16). Catalysed by cysteine desulfurase / selenocysteine lyase: QR722_11185.
- Selenate => Adenylyl selenate. ATP + Selenate <=> Diphosphate + Adenylyl selenate (R04929, EC 2.7.7.4). Catalysed by sulfate adenylyltransferase subunit 1: cysN (QR722_13050); sulfate adenylyltransferase subunit 2: cysD (QR722_13035).
- L-Selenocystathionine => Selenohomocysteine. L-Selenocystathionine + H2O <=> Selenohomocysteine + Ammonia + Pyruvate (R04941, EC 4.4.1.13). Catalysed by cysteine-S-conjugate beta-lyase: QR722_03640.
- Selenohomocysteine => L-Selenomethionine. Selenohomocysteine + 5-Methyltetrahydropteroyltri-L-glutamate <=> L-Selenomethionine + Tetrahydropteroyltri-L-glutamate (R09365, EC 2.1.1.13). Catalysed by 5-methyltetrahydrofolate--homocysteine methyltransferase: metH (QR722_13695).
- L-Selenomethionine => Selenomethionyl-tRNA(Met). ATP + L-Selenomethionine + tRNA(Met) <=> AMP + Diphosphate + Selenomethionyl-tRNA(Met) (R04773, EC 6.1.1.10). Catalysed by methionyl-tRNA synthetase: metG (QR722_06310).
- Selenite => Hydrogen selenide. Hydrogen selenide + 3 NADP+ + 3 H2O <=> Selenite + 3 NADPH + 5 H+ (R03596, EC 1.8.1.9). Catalysed by thioredoxin reductase (NADPH): trxB (QR722_08660).
- Methylselenic acid => Methaneselenol. 2 NADPH + 2 H+ + Methylselenic acid <=> 2 NADP+ + 2 H2O + Methaneselenol (R09372, EC 1.8.1.9). Catalysed by thioredoxin reductase (NADPH): trxB.
